# Degradation of flavonoids - Microbacter sp. GSS18
KEGG pathway mica00946
Organism: Microbacter sp. GSS18 (Prokaryotes > Bacteria > Bacteroidota > Microbacter)
Projected from a reference pathway through KEGG orthologs, so not all of it need apply to this organism.
Class: Metabolism > Biosynthesis of other secondary metabolites

[Reactions]
Daidzin => Daidzein. Daidzin + H2O <=> Daidzein + beta-D-Glucose (R13051, EC 3.2.1.21). Catalysed by beta-glucosidase: P0L94_11370, P0L94_11465, P0L94_11480, P0L94_11495, P0L94_11500, P0L94_11890, P0L94_18445; beta-glucosidase: P0L94_08275, P0L94_08400, P0L94_12610, P0L94_14875, P0L94_18455.
Genistin => Genistein. Genistin + H2O <=> Genistein + beta-D-Glucose (R13052, EC 3.2.1.21). Catalysed by beta-glucosidase: P0L94_11370, P0L94_11465, P0L94_11480, P0L94_11495, P0L94_11500, P0L94_11890, P0L94_18445; beta-glucosidase: P0L94_08275, P0L94_08400, P0L94_12610, P0L94_14875, P0L94_18455.
Rutin => Isoquercitrin. Rutin + H2O <=> Isoquercitrin + beta-L-Rhamnose (R13063, EC 3.2.1.40). Catalysed by alpha-L-rhamnosidase: P0L94_01390, P0L94_08285, P0L94_08350, P0L94_08385, P0L94_11790, P0L94_12615, P0L94_18435.
Isoquercitrin => Quercetin. Isoquercitrin + H2O <=> Quercetin + beta-D-Glucose (R13065, EC 3.2.1.21). Catalysed by beta-glucosidase: P0L94_11370, P0L94_11465, P0L94_11480, P0L94_11495, P0L94_11500, P0L94_11890, P0L94_18445; beta-glucosidase: P0L94_08275, P0L94_08400, P0L94_12610, P0L94_14875, P0L94_18455.
Naringin => Naringenin 7-O-beta-D-glucoside. Naringin + H2O <=> Naringenin 7-O-beta-D-glucoside + beta-L-Rhamnose (R13064, EC 3.2.1.40). Catalysed by alpha-L-rhamnosidase: P0L94_01390, P0L94_08285, P0L94_08350, P0L94_08385, P0L94_11790, P0L94_12615, P0L94_18435.
Naringenin 7-O-beta-D-glucoside => Naringenin. Naringenin 7-O-beta-D-glucoside + H2O <=> Naringenin + beta-D-Glucose (R13081, EC 3.2.1.21). Catalysed by beta-glucosidase: P0L94_11370, P0L94_11465, P0L94_11480, P0L94_11495, P0L94_11500, P0L94_11890, P0L94_18445; beta-glucosidase: P0L94_08275, P0L94_08400, P0L94_12610, P0L94_14875, P0L94_18455.
